Chromatin organisation > post-translational histone modification > histone acetylation > HD1-type histone deacetylase family > class-I histone deacetylase activities > HDA9-PWR deacetylation complex > component PWR
Arabidopsis thaliana, MapMan bin assignment (MapMan store resource 532)

Identifier: 12.3.2.3.1.1.2
Parent bin: Chromatin organisation > post-translational histone modification > histone acetylation > HD1-type histone deacetylase family > class-I histone deacetylase activities > HDA9-PWR deacetylation complex

Genes assigned to this bin (1):
- AT3G52250 (Duplicated homeodomain-like superfamily protein)
